NR3C1: predicted functional interactions
Reactome functional interaction network. Organism: Homo sapiens.

NR3C1 has a predicted functional interaction (classifier score) with CEBPB (0.90), DAXX (0.89), EGFR (0.91), HSPA1A (0.92), NR1H3 (0.92), PDCD6IP (0.88), PML (0.89), STAT3 (0.92).